(R)-mevalonate biosynthesis in Parastagonospora nodorum SN15

Class: Metabolic intermediate biosynthesis. Proteins placed by automatic annotation (unreviewed entries).

Sub-pathway: (R)-mevalonate from acetyl-CoA
Step 3 of 3: hydroxymethylglutaryl-CoA reductase (NADPH) (EC 1.1.1.34). Genes: JI435_098300 (A0A7U2HVQ5)
  (R)-mevalonate + 2 NADP(+) + CoA = (3S)-3-hydroxy-3-methylglutaryl-CoA + 2 NADPH + 2 H(+) [RHEA:15989]
